Gut microbiome atlas model msp_0605: Lipoic acid metabolism
Organism: unclassified Oscillospiraceae (metagenomic species pangenome msp_0605)
3 reactions.
The model file names no subsystems; reactions are grouped by the subsystem or pathway that their identifiers have in BiGG, VMH, KEGG or MetaCyc, so a group may be only a fragment of its pathway.

1. ATP:lipoate adenylyltransferase (rxn07584), EC 2.7.7.63
   ATP + H+ + Lipoate <=> PPi + Lipoyl-AMP  (cytosol)

2. rxn07585, EC 2.7.7.63
   Lipoyl-AMP + Apoprotein => AMP + H+ + Protein N6-(lipoyl)lysine  (cytosol)

3. protein N6-(octanoyl)lysine:sulfur sulfurtransferase (rxn14033), EC 2.8.1.8
   2 S-Adenosyl-L-methionine + 2 S + Protein N6-(octanoyl)lysine => 2 L-Methionine + 2 5'-Deoxyadenosine + Protein N6-(lipoyl)lysine  (cytosol)